AGORA2 Guyana massiliensis LF 3: Urea cycle
Organism: Guyana massiliensis LF 3
5 reactions and 5 genes.
Reactions are grouped by the subsystem they have in other AGORA2 strains.

1. N-acetylglutamate synthase (ACGS), EC 2.3.1.1
   Acetyl-CoA + L-glutamate => N-acetyl-L-glutamate(2-) + Coenzyme A + proton  (cytoplasm)
   Genes: Guyana_massiliensis_LF_3.RAST.CDS.1975 or Guyana_massiliensis_LF_3.RAST.CDS.1615

2. N-acetyl-g-glutamyl-phosphate reductase (AGPR), EC 1.2.1.38
   2-acetamido-5-oxopentanoate + Nicotinamide adenine dinucleotide phosphate + hydrogenphosphate <=> N-acetyl-L-gamma-glutamyl phosphate(3-) + proton + Nicotinamide adenine dinucleotide phosphate - reduced  (cytoplasm)
   Genes: Guyana_massiliensis_LF_3.RAST.CDS.1976

3. Arginase (ARGN), EC 3.5.3.1
   L-arginine + Water => Ornithine + Urea  (cytoplasm)
   Genes: Guyana_massiliensis_LF_3.RAST.CDS.407

4. ornithine carbamoyltransferase (OCBT), EC 2.1.3.3
   Carbamoyl phosphate + Ornithine <=> L-citrulline + proton + hydrogenphosphate  (cytoplasm)
   Genes: Guyana_massiliensis_LF_3.RAST.CDS.1981

5. L-Glutamate 5-Semialdehyde Dehydratase (Spontaneous) (G5SADs)
   L-Glutamate 5-semialdehyde => 1-Pyrroline-5-carboxylate + Water + proton  (cytoplasm)